One carbon pool by folate in unclassified Roseburia (metagenomic species pangenome msp_0094)
Subsystem of Gut microbiome atlas model msp_0094, a genome-scale metabolic model of unclassified Roseburia (metagenomic species pangenome msp_0094). It holds 14 reactions.
The model file names no subsystems; reactions are grouped by the subsystem or pathway that their identifiers have in BiGG, VMH, KEGG or MetaCyc, so a group may be only a fragment of its pathway.

reaction | equation | compartment | EC | gene rule | PMID
5,6,7,8-Tetrahydrofolate:NAD+ oxidoreductase | NADH + H+ + Dihydrofolate → NAD + Tetrahydrofolate | cytosol | 1.5.1.3 | - | -
Formate:tetrahydrofolate ligase (ADP-forming) | ATP + Formate + Tetrahydrofolate → ADP + Phosphate + 10-Formyltetrahydrofolate | cytosol | 3.5.4.9, 6.3.4.3 | - | -
5,10-Methenyltetrahydrofolate 5-hydrolase(decyclizing) | H2O + 5-10-Methenyltetrahydrofolate ⇌ H+ + 10-Formyltetrahydrofolate | cytosol | 3.5.4.9, 6.3.4.3 | - | -
10-Formyltetrahydrofolate:L-methionyl-tRNA N-formyltransferase | 10-Formyltetrahydrofolate + L-Methionyl-tRNA → H+ + Tetrahydrofolate + N-Formylmethionyl-tRNA | cytosol | 2.1.2.9 | - | -
dihydrofolate reductase | 2 NADP + Tetrahydrofolate → 2 NADPH + 2 H+ + Folate | cytosol | 1.5.1.3 | - | -
5,6,7,8-Tetrahydrofolate:NAD+ oxidoreductase | 2 NAD + Tetrahydrofolate ⇌ 2 NADH + 2 H+ + Folate | cytosol | 1.5.1.3 | - | -
5,6,7,8-Tetrahydrofolate:NADP+ oxidoreductase | NADPH + H+ + Dihydrofolate → NADP + Tetrahydrofolate | cytosol | 1.5.1.3 | - | -
5,10-methylenetetrahydrofolate:NADP+ oxidoreductase | NADP + 5-10-Methylenetetrahydrofolate ⇌ NADPH + 5-10-Methenyltetrahydrofolate | cytosol | 1.5.1.5 | - | -
rxn03005 | H2O + 5-10-Methenyltetrahydrofolate + GAR → 2 H+ + Tetrahydrofolate + N-Formyl-GAR | cytosol | 2.1.2.2 | - | -
5-methyltetrahydrofolate:NADP+ oxidoreductase | NADPH + H+ + 5-10-Methylenetetrahydrofolate → NADP + 5-Methyltetrahydrofolate | cytosol | 1.5.1.20, 1.7.99.5 | - | -
Dihydrofolate:NAD+ oxidoreductase | NAD + Dihydrofolate → NADH + H+ + Folate | cytosol | 1.5.1.3 | - | -
Dihydrofolate:NADP+ oxidoreductase | NADP + Dihydrofolate → NADPH + H+ + Folate | cytosol | 1.5.1.3 | - | -
5-Formyltetrahydrofolate cyclo-ligase (ADP-forming) | ATP + 5-Formyltetrahydrofolate → ADP + Phosphate + 5-10-Methenyltetrahydrofolate | cytosol | 6.3.3.2 | - | -
5-methyltetrahydrofolate:NAD+ oxidoreductase | NADH + H+ + 5-10-Methylenetetrahydrofolate → NAD + 5-Methyltetrahydrofolate | cytosol | 1.5.1.20 | - | -